Pathway: alpha-Linolenic acid metabolism - Candidatus Sulfidibacterium hydrothermale
KEGG pathway shyr00592
Organism: Candidatus Sulfidibacterium hydrothermale (Prokaryotes > Bacteria > Bacteroidota > Sulfidibacterium)
Projected from a reference pathway through KEGG orthologs, so not all of it need apply to this organism.
Class: Metabolism > Lipid metabolism

Reactions
  3-Oxo-OPC8-CoA => OPC6-CoA. OPC6-CoA + Acetyl-CoA <=> CoA + 3-Oxo-OPC8-CoA (R07891, EC 2.3.1.16). Catalysed by acetyl-CoA acyltransferase: LA303_07520.
  3-Oxo-OPC6-CoA => OPC4-CoA. OPC4-CoA + Acetyl-CoA <=> CoA + 3-Oxo-OPC6-CoA (R07895, EC 2.3.1.16). Catalysed by acetyl-CoA acyltransferase: LA303_07520.
  3-Oxo-OPC4-CoA => (+)-7-Isojasmonic acid CoA. (+)-7-Isojasmonic acid CoA + Acetyl-CoA <=> CoA + 3-Oxo-OPC4-CoA (R07899, EC 2.3.1.16). Catalysed by acetyl-CoA acyltransferase: LA303_07520.
